Cytoskeleton organisation > microfilament network > actin polymerisation > Arp2/3 actin polymerization initiation complex > component Arp2
Eragrostis curvula, MapMan bin assignment (PLAZA 5.0)

Identifier: 20.2.2.1.1
Parent bin: Cytoskeleton organisation > microfilament network > actin polymerisation > Arp2/3 actin polymerization initiation complex

Genes assigned to this bin (1):
- EJB05_27837
